# Sobic.008G083200 targets

Organism: Sorghum bicolor
Source: PlantRegMap
Method: promoter scan with the factor's binding motif, no further support

Genes with the motif in their promoter (573):
Sobic.009G124000, Sobic.004G007200, Sobic.001G013701, Sobic.007G035800, Sobic.005G130800, Sobic.003G228000, Sobic.007G007000, Sobic.003G260900, Sobic.001G231900, Sobic.010G033700, Sobic.007G187700, Sobic.009G123300, Sobic.002G076400, Sobic.002G239300, Sobic.001G355700, Sobic.001G107001, Sobic.003G415100, Sobic.002G307800, Sobic.008G028600, Sobic.005G151400, Sobic.001G268200, Sobic.008G192800, Sobic.009G108400, Sobic.004G189800, Sobic.001G381700,
Sobic.009G161600, Sobic.001G290766, Sobic.004G055901, Sobic.006G220400, Sobic.001G076100, Sobic.010G116900, Sobic.010G068300, Sobic.008G138000, Sobic.003G012750, Sobic.001G029200, Sobic.001G471400, Sobic.002G091600, Sobic.002G190800, Sobic.002G275100, Sobic.005G063500, Sobic.007G143700, Sobic.007G010350, Sobic.002G075800, Sobic.004G279300, Sobic.005G083100, Sobic.001G228400, Sobic.008G082600, Sobic.003G442200, Sobic.001G050300, Sobic.004G277800,
Sobic.007G075250, Sobic.009G012300, Sobic.010G032000, Sobic.001G054900, Sobic.007G163433, Sobic.010G196300, Sobic.004G270500, Sobic.006G138000, Sobic.003G235200, Sobic.006G183100, Sobic.002G021300, Sobic.008G006700, Sobic.007G161300, Sobic.004G149200, Sobic.006G234601, Sobic.003G357000, Sobic.009G234500, Sobic.001G163732, Sobic.010G210400, Sobic.008G144000, Sobic.010G031300, Sobic.002G311350, Sobic.005G021300, Sobic.008G134401, Sobic.001G212401,
Sobic.003G376900, Sobic.004G072100, Sobic.010G007800, Sobic.001G501600, Sobic.008G145100, Sobic.008G100600, Sobic.003G029000, Sobic.008G162400, Sobic.002G076200, Sobic.005G202500, Sobic.003G211300, Sobic.001G440800, Sobic.003G297000, Sobic.001G039000, Sobic.010G068950, Sobic.003G196400, Sobic.006G044301, Sobic.009G234400, Sobic.003G245201, Sobic.001G524100, Sobic.003G283750, Sobic.007G043200, Sobic.003G118400, Sobic.007G125800, Sobic.005G217000,
Sobic.001G155600, Sobic.003G136100, Sobic.010G073300, Sobic.003G438100, Sobic.008G046500, Sobic.001G493100, Sobic.007G029800, Sobic.007G196400, Sobic.002G364700, Sobic.004G286600, Sobic.004G112600, Sobic.009G119501, Sobic.001G113400, Sobic.003G057000, Sobic.008G112100, Sobic.003G176500, Sobic.009G042700, Sobic.007G168500, Sobic.004G221900, Sobic.001G107700, Sobic.001G042000, Sobic.002G188300, Sobic.001G234300, Sobic.007G090424, Sobic.005G040400,
Sobic.010G038100, Sobic.006G208100, Sobic.005G142600, Sobic.001G290700, Sobic.008G176600, Sobic.001G123650, Sobic.009G020950, Sobic.008G116000, Sobic.004G189600, Sobic.003G188900, Sobic.001G042800, Sobic.008G165100, Sobic.001G442700, Sobic.001G185900, Sobic.008G084300, Sobic.002G358600, Sobic.005G026500, Sobic.008G165000, Sobic.002G105700, Sobic.005G013550, Sobic.001G160100, Sobic.003G288000, Sobic.005G016550, Sobic.003G220100, Sobic.005G209800,
Sobic.010G257300, Sobic.003G039300, Sobic.003G400266, Sobic.001G422500, Sobic.009G183000, Sobic.007G060400, Sobic.001G122000, Sobic.006G262200, Sobic.009G142000, Sobic.007G137900, Sobic.006G226700, Sobic.002G350901, Sobic.007G045900, Sobic.006G085200, Sobic.003G160300, Sobic.002G070000, Sobic.001G021000, Sobic.007G002200, Sobic.001G210900, Sobic.006G009600, Sobic.009G249600, Sobic.002G291200, Sobic.010G157300, Sobic.004G265000, Sobic.002G045000,
Sobic.005G041200, Sobic.002G213500, Sobic.002G369100, Sobic.001G041900, Sobic.007G173800, Sobic.007G213100, Sobic.007G162700, Sobic.003G291000, Sobic.002G014200, Sobic.005G197100, Sobic.009G123700, Sobic.009G196001, Sobic.007G161200, Sobic.001G342800, Sobic.008G025200, Sobic.003G162400, Sobic.007G191700, Sobic.009G255000, Sobic.009G072100, Sobic.008G186200, Sobic.003G254400, Sobic.004G174500, Sobic.005G039200, Sobic.004G033200, Sobic.004G052200,
Sobic.001G382000, Sobic.003G439700, Sobic.002G096400, Sobic.007G144400, Sobic.001G201500, Sobic.002G008100, Sobic.002G354000, Sobic.002G177900, Sobic.010G248800, Sobic.008G134600, Sobic.008G105600, Sobic.004G299000, Sobic.008G109100, Sobic.006G071362, Sobic.007G226400, Sobic.010G038200, Sobic.004G289600, Sobic.003G283300, Sobic.004G114500, Sobic.004G021700, Sobic.008G098900, Sobic.004G125800, Sobic.003G170200, Sobic.003G431700, Sobic.004G173100,
Sobic.007G121700, Sobic.001G152100, Sobic.004G071401, Sobic.002G054400, Sobic.003G092500, Sobic.002G046500, Sobic.003G441100, Sobic.008G011901, Sobic.001G364100, Sobic.001G421200, Sobic.006G011200, Sobic.004G207700, Sobic.006G120400, Sobic.005G165900, Sobic.010G150575, Sobic.006G270700, Sobic.008G144300, Sobic.002G400400, Sobic.001G543900, Sobic.005G137300, Sobic.001G108100, Sobic.002G293500, Sobic.002G058900, Sobic.010G239500, Sobic.009G094450,
Sobic.006G002400, Sobic.001G107550, Sobic.003G013000, Sobic.002G059500, Sobic.008G135100, Sobic.004G279601, Sobic.006G132600, Sobic.007G031300, Sobic.009G025200, Sobic.002G071500, Sobic.004G035900, Sobic.001G267233, Sobic.009G113200, Sobic.009G235900, Sobic.001G234733, Sobic.001G074500, Sobic.003G445200, Sobic.008G031350, Sobic.002G376000, Sobic.008G192100, Sobic.007G151700, Sobic.007G036000, Sobic.007G082100, Sobic.010G124166, Sobic.004G072600,
Sobic.009G152180, Sobic.001G324000, Sobic.010G214000, Sobic.003G011600, Sobic.005G222700, Sobic.002G077600, Sobic.005G128550, Sobic.007G217350, Sobic.001G498800, Sobic.001G335800, Sobic.001G052800, Sobic.003G170366, Sobic.001G052350, Sobic.010G115500, Sobic.005G229000, Sobic.009G103000, Sobic.004G102800, Sobic.007G166200, Sobic.003G047700, Sobic.003G259200, Sobic.002G327600, Sobic.010G249200, Sobic.003G084700, Sobic.002G361500, Sobic.004G027800,
Sobic.008G033200, Sobic.001G531400, Sobic.002G261450, Sobic.010G173500, Sobic.001G013000, Sobic.K004201, Sobic.010G041800, Sobic.006G164900, Sobic.005G055300, Sobic.002G271800, Sobic.002G255700, Sobic.009G174000, Sobic.007G095200, Sobic.002G000500, Sobic.006G124500, Sobic.002G243800, Sobic.003G175950, Sobic.001G418200, Sobic.001G143200, Sobic.008G016100, Sobic.010G050750, Sobic.003G066600, Sobic.009G065200, Sobic.009G161700, Sobic.005G020300,
Sobic.004G172201, Sobic.002G096201, Sobic.001G353600, Sobic.006G015750, Sobic.002G318501, Sobic.002G027166, Sobic.005G136200, Sobic.010G024600, Sobic.002G262850, Sobic.003G124700, Sobic.002G375600, Sobic.002G143300, Sobic.001G303200, Sobic.010G023066, Sobic.001G335600, Sobic.003G206800, Sobic.006G200600, Sobic.003G293000, Sobic.007G124100, Sobic.009G055200, Sobic.006G275100, Sobic.004G260200, Sobic.007G224300, Sobic.010G045600, Sobic.010G037600,
Sobic.002G159000, Sobic.001G093000, Sobic.005G210400, Sobic.001G046100, Sobic.008G156600, Sobic.001G312400, Sobic.004G207600, Sobic.004G349000, Sobic.003G101100, Sobic.003G233700, Sobic.004G298800, Sobic.010G168400, Sobic.002G225700, Sobic.008G156300, Sobic.003G392425, Sobic.009G093200, Sobic.004G015400, Sobic.005G065050, Sobic.003G077100, Sobic.009G001100, Sobic.002G089300, Sobic.009G043500, Sobic.007G027700, Sobic.001G070700, Sobic.003G296250,
Sobic.003G005500, Sobic.004G215300, Sobic.001G208300, Sobic.001G290832, Sobic.007G170300, Sobic.003G010200, Sobic.001G025500, Sobic.002G346400, Sobic.005G142300, Sobic.010G182966, Sobic.009G016900, Sobic.002G110400, Sobic.010G142900, Sobic.007G075301, Sobic.004G277900, Sobic.010G148700, Sobic.002G203900, Sobic.008G054000, Sobic.010G114400, Sobic.003G003600, Sobic.001G436300, Sobic.009G025100, Sobic.005G085500, Sobic.003G441200, Sobic.007G179332,
Sobic.004G215400, Sobic.004G021300, Sobic.005G111700, Sobic.001G523000, Sobic.004G056300, Sobic.001G256300, Sobic.004G259432, Sobic.003G288900, Sobic.007G205100, Sobic.007G120000, Sobic.008G062601, Sobic.001G215000, Sobic.005G151500, Sobic.007G022900, Sobic.007G179900, Sobic.006G218400, Sobic.009G101300, Sobic.003G179201, Sobic.001G075700, Sobic.008G180900, Sobic.002G150866, Sobic.006G271200, Sobic.008G191850, Sobic.004G170200, Sobic.002G245400,
Sobic.006G176500, Sobic.004G033300, Sobic.007G105000, Sobic.003G125266, Sobic.004G088800, Sobic.002G241500, Sobic.004G160700, Sobic.010G263600, Sobic.003G123600, Sobic.007G204000, Sobic.007G200100, Sobic.001G346401, Sobic.010G207600, Sobic.009G128500, Sobic.006G146200, Sobic.002G412700, Sobic.006G146300, Sobic.008G081900, Sobic.003G073133, Sobic.004G014200, Sobic.002G284000, Sobic.010G106601, Sobic.007G210801, Sobic.010G126500, Sobic.007G205800,
Sobic.008G111300, Sobic.002G405700, Sobic.010G191200, Sobic.007G164500, Sobic.004G336300, Sobic.001G050800, Sobic.001G048900, Sobic.006G265100, Sobic.007G000100, Sobic.004G052500, Sobic.001G272000, Sobic.005G169800, Sobic.009G113800, Sobic.001G026000, Sobic.004G235801, Sobic.005G145201, Sobic.010G017200, Sobic.001G069800, Sobic.010G034100, Sobic.003G140500, Sobic.003G020100, Sobic.002G110600, Sobic.008G139900, Sobic.009G204900, Sobic.005G132400,
Sobic.004G056900, Sobic.004G297400, Sobic.004G248400, Sobic.001G442900, Sobic.007G126300, Sobic.003G178500, Sobic.005G092500, Sobic.004G308900, Sobic.006G200300, Sobic.003G176900, Sobic.010G220800, Sobic.004G303600, Sobic.007G132100, Sobic.010G074800, Sobic.001G207800, Sobic.003G203200, Sobic.004G290200, Sobic.009G054500, Sobic.003G270650, Sobic.003G401700, Sobic.004G004300, Sobic.002G312400, Sobic.001G497300, Sobic.003G441400, Sobic.002G416250,
Sobic.008G075350, Sobic.004G353700, Sobic.010G087900, Sobic.009G179100, Sobic.001G480200, Sobic.009G109450, Sobic.003G438000, Sobic.004G319050, Sobic.010G225201, Sobic.008G140000, Sobic.007G116600, Sobic.005G206300, Sobic.002G058500, Sobic.002G141800, Sobic.001G204700, Sobic.005G124850, Sobic.010G016500, Sobic.007G045500, Sobic.005G109500, Sobic.002G311300, Sobic.005G122700, Sobic.001G531500, Sobic.002G172600, Sobic.005G163200, Sobic.001G151200,
Sobic.002G404200, Sobic.008G114800, Sobic.009G234900, Sobic.003G386600, Sobic.002G420500, Sobic.007G148600, Sobic.008G071400, Sobic.003G153400, Sobic.008G132600, Sobic.001G489000, Sobic.004G046200, Sobic.001G024400, Sobic.009G016201, Sobic.004G346400, Sobic.001G395400, Sobic.008G162000, Sobic.007G069450, Sobic.001G507966, Sobic.002G146100, Sobic.003G106100, Sobic.007G090415, Sobic.004G094300, Sobic.009G174100, Sobic.010G264100, Sobic.008G065400,
Sobic.002G218700, Sobic.001G371900, Sobic.007G077100, Sobic.001G360000, Sobic.004G349100, Sobic.005G083160, Sobic.010G023300, Sobic.002G255100, Sobic.002G114800, Sobic.002G302400, Sobic.009G238850, Sobic.008G018700, Sobic.002G108900, Sobic.007G187200, Sobic.001G490700, Sobic.001G203000, Sobic.002G140200, Sobic.004G354301, Sobic.002G261400, Sobic.002G325600, Sobic.003G237900, Sobic.007G225200, Sobic.002G233100
